1217713.3 (emmamglass/ProbioticsAndWomensHealth): Fructose and mannose metabolism
Organism: Acinetobacter proteolyticus
9 reactions and 11 genes.
The model file names no subsystems; reactions are grouped by the subsystem or pathway that their identifiers have in BiGG, VMH, KEGG or MetaCyc, so a group may be only a fragment of its pathway.
Gene identifiers with a prefix, such as dat:HRM2_08670, appear to be sequence matches in KEGG and can belong to other species.

1. Protein-N(pai)-phosphohistidine:sugar N(pai)-phosphotransferase (rxn06224_c), EC 2.7.1.69
   D-Mannitol + Protein N-pros-phosphohistidine <-> Protein histidine + 1-O-phosphonato-D-mannitol  (cytosol)
   Genes: dat:HRM2_08670

2. Protein-N(pai)-phosphohistidine:sugar N(pai)-phosphotransferase (rxn15351_c), EC 2.7.1.69
   beta-D-Mannose + Protein N-pros-phosphohistidine <-> D-mannose-6-phosphate + Protein histidine  (cytosol)
   Genes: lalw:BTM29_03550

3. D-Mannose 6-phosphate 1,6-phosphomutase (rxn32754_c), EC 5.4.2.8
   D-Mannose1-phosphate <-> D-mannose-6-phosphate  (cytosol)
   Genes: ads:FPL17_09820 or ads:FPL17_13860

4. beta-D-Fructan fructohydrolase (rxn15088_c), EC 3.2.1.80
   Levan + H2O <-> D-Fructose  (cytosol)
   Genes: marf:CJ739_2575

5. ATP:D-fructose 1-phosphotransferase (rxn00627_c), EC 2.7.1.3
   ATP + D-Fructose <-> D-fructose-1-phosphate + ADP + H+  (cytosol)
   Genes: hmar:HVMH_1610

6. D-Fructose 1-phosphate D-glyceraldehyde-3-phosphate-lyase (rxn38459_c), EC 4.1.2.13
   D-fructose-1-phosphate <-> Glycerone-phosphate + D-Glyceraldehyde  (cytosol)
   Genes: ahl:AHTJS_08770

7. L-Fuculose-1-Phosphate Lactaldehyde-Lyase (rxn31851_c), EC 4.1.2.17
   L-Fuculose1-phosphate <-> L-Lactaldehyde + Glycerone-phosphate  (cytosol)
   Genes: ads:FPL17_09330

8. ATP:D-fructose 6-phosphotransferase (rxn32658_c), EC 2.7.1.1, 2.7.1.4
   ATP + D-Fructose <-> ADP + H+ + 6-O-phosphonato-beta-D-fructofuranose  (cytosol)
   Genes: micg:GJV80_01630 or bme:BMEI1779

9. Mannose-1-Phosphate Guanylyltransferase (rxn33633_c), EC 2.7.7.13
   GTP + D-Mannose1-phosphate -> PPi + GDP-mannose  (cytosol)
   Genes: nde:NIDE3388

Genes: dat:HRM2_08670, marf:CJ739_2575, ads:FPL17_09820, ads:FPL17_13860, nde:NIDE3388, hmar:HVMH_1610, lalw:BTM29_03550, ads:FPL17_09330, ahl:AHTJS_08770, micg:GJV80_01630, bme:BMEI1779